# Mycolic acid biosynthesis - Ruminococcaceae bacterium CPB6
KEGG pathway rbp00074
Organism: Ruminococcaceae bacterium CPB6 (Prokaryotes > Bacteria > Clostridia > unclassified Oscillospiraceae)
Projected from a reference pathway through KEGG orthologs, so not all of it need apply to this organism.
Class: Metabolism > Lipid metabolism

[Reactions]
Malonyl-CoA + Acyl-carrier protein => Malonyl-[acyl-carrier protein]. Malonyl-CoA + Acyl-carrier protein <=> CoA + Malonyl-[acyl-carrier protein] (R01626, EC 2.3.1.39). Catalysed by [acyl-carrier-protein] S-malonyltransferase: B6259_05570.
Apo-[acyl-carrier protein] => Acyl-carrier protein. CoA + Apo-[acyl-carrier protein] <=> Adenosine 3',5'-bisphosphate + Acyl-carrier protein (R01625, EC 2.7.8.7). Catalysed by holo-[acyl-carrier protein] synthase: B6259_08290.

[Other genes on the map]
B6259_05580: hypothetical protein [K02078]
B6259_08845: acyl carrier protein [K02078]
